TRNA-queuosine biosynthesis in Chimaeribacter coloradensis

Class: tRNA modification. Proteins placed by automatic annotation (unreviewed entries).

Member: preQ1 synthase (EC 1.7.1.13). Genes: queF (CYR32_16310, A0A2N5DX88)
  7-aminomethyl-7-carbaguanine + 2 NADP(+) = 7-cyano-7-carbaguanine + 2 NADPH + 3 H(+) [RHEA:13409]
Member: tRNA-guanosine(34) preQ1 transglycosylase (EC 2.4.2.29). Genes: tgt (CYR32_03300, A0A2N5EAV1)
  7-aminomethyl-7-carbaguanine + guanosine(34) in tRNA = 7-aminomethyl-7-carbaguanosine(34) in tRNA + guanine [RHEA:24104]
Member: S-adenosylmethionine:tRNA ribosyltransferase-isomerase (EC 2.4.99.17). Genes: queA (CYR32_03295, A0A2N5EAU1)
  7-aminomethyl-7-carbaguanosine(34) in tRNA + S-adenosyl-L-methionine = epoxyqueuosine(34) in tRNA + adenine + L-methionine + 2 H(+) [RHEA:32155]
Member: epoxyqueuosine reductase (EC 1.17.99.6). Genes: queG (CYR32_14080, A0A2N5E017)
  epoxyqueuosine(34) in tRNA + AH2 = queuosine(34) in tRNA + A + H2O [RHEA:32159]
